Organism: Intrasporangium chromatireducens Q5-1. Proteins placed by automatic annotation (unreviewed entries).

Sub-pathway: dimethylallyl diphosphate from (2E)-4-hydroxy-3-methylbutenyl diphosphate
Step 1 of 1: 4-hydroxy-3-methylbut-2-enyl diphosphate reductase (EC 1.17.7.4). Genes: ispH (N864_00975, W9GN26)
  dimethylallyl diphosphate + 2 oxidized [2Fe-2S]-[ferredoxin] + H2O = (2E)-4-hydroxy-3-methylbut-2-enyl diphosphate + 2 reduced [2Fe-2S]-[ferredoxin] + 2 H(+) [RHEA:24825]
  isopentenyl diphosphate + 2 oxidized [2Fe-2S]-[ferredoxin] + H2O = (2E)-4-hydroxy-3-methylbut-2-enyl diphosphate + 2 reduced [2Fe-2S]-[ferredoxin] + 2 H(+) [RHEA:24488]

Pathway: dimethylallyl diphosphate biosynthesis (isoprenoid biosynthesis) in Intrasporangium chromatireducens Q5-1.
